Organism: Veillonella dispar ATCC 17748
Category: Metabolite Pathway / Metabolic
Propagated by homology from SMP0000810

## Summary
L-alanine is an essential component of proteins and peptidoglycan. The latter also contains about three molecules of D-alanine for every L-alanine. Only about 10 percent of the total alanine synthesized flows into peptidoglycan.There are at least 3 ways to begin the biosynthesis of alanine. The first method for alanine biosynthesis begins with L-cysteine produced from L-cysteine biosynthesis pathway. L-cysteine reacts with an [L-cysteine desulfurase] L-cysteine persulfide through a cysteine desulfurase resulting in a release of [L-cysteine desulfurase] l-cysteine persulfide and L-alanine. The second method starts with pyruvic acid reacting with L-glutamic acid through a glutamate-pyruvate aminotransferase resulting in a oxoglutaric acid and L-alanine. The third method starts with L-glutamic acid interacting with Alpha-ketoisovaleric acid through a valine transaminase resulting in an oxoglutaric acid and L-valine. L-valine reacts with pyruvic acid through a valine-pyruvate aminotransferase resulting Alpha-ketoisovaleric acid and L-alanine. This first step of the pathway, which can be catalyzed by either of two racemases (biosynthetic or catabolic), also serves an essential role in biosynthesis because its product, D-alanine, is an essential component of cell wall peptidoglycan (murein). D-alanine is metabolized by an ATP driven D-alanine ligase A and B resulting in D-alanyl-D-alanine. This product is incorporated into the peptidoglycan biosynthesis. L-alanine is metabolized with alanine racemase, either catabolic or metabolic resulting in a D-alanine. This compound reacts with water and a quinone through a D-amino acid dehydrogenase resulting in Pyruvic acid, hydroquinone and ammonium, thus entering the central metabolism and thereby can serve as a total source of carbon and energy. The role of the dadX racemase is degradative and dadX racemase can be induced by alanine and is subject to catabolite repression.

## Reactions among these elements
1. L-Cysteine + an [L-cysteine desulfurase] L-cysteine persulfide => an [L-cysteine desulfurase] L-cysteine persulfide + L-Alanine; catalyst: cysteine desulfurase

## Proteins
D-alanine--D-alanine ligase; Aminotransferase; Oxidoreductase; Cysteine desulfurase; Pyruvate dehydrogenase

## Genes in the diagram
VEIDISOL_01880, VEIDISOL_01621, VEIDISOL_01820, ilvE, VEIDISOL_01625, sufS, alr

## Compounds and other labels in the diagram
Adenosine diphosphate; Adenosine triphosphate; Ammonium; an [L-cysteine desulfurase] L-cysteine persulfide; D-Alanine; D-Alanyl-D-alanine; FAD; Hydroquinone; L-Alanine; L-Cysteine;  L-Glutamate; L-Glutamic acid; L-Valine; Oxoglutaric acid; Phosphate; Pyruvic acid; quinol; Quinone; Water; α-Ketoisovaleric acid

Pathway: L-Alanine Metabolism (SMP0497348)